Organism: Arcobacter caeni. Proteins placed by automatic annotation (unreviewed entries).

Member: aconitate hydratase (EC 4.2.1.3); 2-methylisocitrate dehydratase (EC 4.2.1.99). Genes: B0174_00245 (A0A363D5Y5)
  citrate = D-threo-isocitrate [RHEA:10336]
  (2S,3R)-3-hydroxybutane-1,2,3-tricarboxylate = 2-methyl-cis-aconitate + H2O [RHEA:17941]
Member: methylisocitrate lyase (EC 4.1.3.30). Genes: prpB (B0174_10435, A0A363CWX7)
  (2S,3R)-3-hydroxybutane-1,2,3-tricarboxylate = pyruvate + succinate [RHEA:16809]

Pathway: propanoate degradation (organic acid metabolism) in Arcobacter caeni.
